Integrin signaling - Clavelina lepadiformis (light-bulb sea squirt)
KEGG pathway clep04518
Organism: Clavelina lepadiformis (light-bulb sea squirt) (Eukaryotes > Animals > other Chordates > Tunicates)
The steps and any description are KEGG's general ones. This genome's genes are matched to them by orthology.
Only part of this genome's gene assignments is listed here.

Interactions and regulation (reference wiring, genes placed by orthology):
  Key: -> activation, -| inhibition, => induced expression, =| repressed expression, --- binding, -+- dissociation, ..> indirect effect, -/- lost interaction, ... state change.
  143471375 [COL2A] group (143471375 [COL2A], 143449903 [COL4A], 143444300 [COL6A], 143448771 [COL9A]) -> 143469342 [ITGA1]
  143449090 [LAMA1_2] group (143449090 [LAMA1_2], 143445259 [LAMA3_5], 143448820 [LAMB2], 143448329 [LAMC1]) -> 143469342 [ITGA1]
  143471375 [COL2A] group -> 143469673 [ITGA2]
  143449090 [LAMA1_2] group -> 143469673 [ITGA2]
  143468646 [TN] -> 143449585 [ITGA9]
  143468646 [TN] -> 143452842 [ITGA8]
  143471375 [COL2A] group -> 143469881 [ITGA11]
  143449090 [LAMA1_2] group -> 143447394 [ITGA7]
  143464568 [FRAS1] -> 143452842 [ITGA8]
  143449903 [COL4A] group (143471375 [COL2A], 143449903 [COL4A], 143444300 [COL6A], 143448771 [COL9A], 143449090 [LAMA1_2], 143468646 [TN], 143445259 [LAMA3_5], 143448820 [LAMB2], 143448329 [LAMC1], 143461259 [RELN], 143445203 [THBS1], 143464568 [FRAS1]) -> 143469881 [ITGA11] group (143469881 [ITGA11], 143469342 [ITGA1], 143469673 [ITGA2], 143447394 [ITGA7], 143449585 [ITGA9], 143444147 [ITGAM], 143452842 [ITGA8])
  143469881 [ITGA11] group -> 143451546 [TLN]; 143451462 [VCL]; 143447168 [PXN]; 143461542 [ACTN1_4]; the complex of 143459651 [PARV] + 143448277 [LIMS1_2] + 143464879 [ILK]; 143448287 [PTK2]
  143448287 [PTK2] -> 143459341 [PIK3R1_2_3]/143449262 [PIK3CA_B_D]
  143459341 [PIK3R1_2_3]/143449262 [PIK3CA_B_D] -> 143447458 [AKT] (indirect effect)
  143447458 [AKT] -> 143468355 [MTOR] (phosphorylation)
  143464879 [ILK] -| 143446573 [GSK3B] (phosphorylation)
  143464879 [ILK] -> 143447458 [AKT] (phosphorylation)
  143446573 [GSK3B] -| 143469071 [CTNNB1] (phosphorylation)
  143469071 [CTNNB1] -> 143444934 [CCND1] (indirect effect)
  143446344 [VEGFA] -> 143465854 [KDR]

Genes:
  143449262: phosphatidylinositol 4,5-bisphosphate 3-kinase catalytic subunit beta isoform-like isoform X1 [K00922; EC 2.7.1.153]
  143469071: catenin beta 1 [K02105]
  143459341: phosphoinositide-3-kinase regulatory subunit alpha/beta/delta [K02649]
  143446573: glycogen synthase kinase 3 beta [K03083; EC 2.7.11.26]
  143449511: cell division control protein 42 homolog isoform X1 [K04393]
  143447458: RAC serine/threonine-protein kinase [K04456; EC 2.7.11.1]
  143444934: G1/S-specific cyclin-D1 [K04503]
  143465854: kinase insert domain protein receptor [K05098; EC 2.7.10.1]
  143446344: vascular endothelial growth factor A [K05448]
  143448329: laminin, gamma 1 [K05635]
  143449090: laminin, alpha 1/2 [K05637]
  143461542: actinin alpha 1/4 [K05699]
  143451462: vinculin [K05700]
  143448287: focal adhesion kinase 1 [K05725; EC 2.7.10.2]
  143447168: paxillin [K05760]
  143449903: uncharacterized protein LOC143449903 isoform X1 [K06237]
  143444300: uncharacterized protein LOC143444300 [K06238]
  143445259: laminin, alpha 3/5 [K06240]
  143448820: laminin, beta 2 [K06243]
  143461259: reelin [K06249; EC 3.4.21.-]
  143468646: tenascin [K06252]
  143451546: talin [K06271]
  143464879: integrin-linked kinase [K06272; EC 2.7.11.1]
  143459651: parvin [K06275]
  143444147: integrin alpha M [K06461]
  143469342: integrin alpha 1 [K06480]
  143469673: integrin alpha 2 [K06481]
  143447394: integrin alpha 7 [K06583]
  143452842: integrin alpha 8 [K06584]
  143449585: integrin alpha 9 [K06585]
  143469881: integrin alpha 11 [K06587]
  143468355: serine/threonine-protein kinase mTOR [K07203; EC 2.7.11.1]
  143469813: Ras-related C3 botulinum toxin substrate 2 [K07860]
  143448771: collagen type IX alpha [K08131]
  143445203: thrombospondin 1 [K16857]
  143471375: collagen type II alpha [K19719]
  143448277: LIM and senescent cell antigen-like-containing domain protein 1/2 [K23354]
  143464568: extracelluar matrix protein FRAS1 [K23379]
